UDP-alpha-D-glucuronate biosynthesis in Hymenobacter polaris

Class: Nucleotide-sugar biosynthesis. Proteins placed by automatic annotation (unreviewed entries).

Sub-pathway: UDP-alpha-D-glucuronate from UDP-alpha-D-glucose
Step 1 of 1: UDP-glucose 6-dehydrogenase (EC 1.1.1.22). Genes: HHL22_22835 (A0A7Y0AIK9)
  UDP-alpha-D-glucose + 2 NAD(+) + H2O = UDP-alpha-D-glucuronate + 2 NADH + 3 H(+) [RHEA:23596]
